# Sulfur metabolism - Cloacibacterium normanense
KEGG pathway cnr00920
Organism: Cloacibacterium normanense (Prokaryotes > Bacteria > Bacteroidota > Cloacibacterium)
Genes are placed on KEGG's reference pathway by orthology. The organism may not use every step.
Only part of this genome's gene assignments is listed here.
Class: Metabolism > Energy metabolism

Cysteine biosynthesis, serine => cysteine (module M00021, complete in this genome)
Step 1: L-Serine => O-Acetyl-L-serine. L-Serine + Acetyl-CoA <=> O-Acetyl-L-serine + CoA (R00586, EC 2.3.1.30). Catalysed by serine O-acetyltransferase: EB819_08515.
Step 2: O-Acetyl-L-serine + Hydrogen sulfide => L-Cysteine. O-Acetyl-L-serine + Hydrogen sulfide <=> L-Cysteine + Acetate (R00897, EC 2.5.1.47). Catalysed by cysteine synthase: cysK (EB819_08170).

Further reactions
  3'-Phosphoadenylyl sulfate => Adenylyl sulfate. 3'-Phosphoadenylyl sulfate + H2O <=> Adenylyl sulfate + Orthophosphate (R00508, EC 3.1.3.7). Catalysed by bifunctional oligoribonuclease and PAP phosphatase NrnA: EB819_00260.
  Thiosulfate => Sulfite. Thiosulfate + Cyanide ion <=> Sulfite + Thiocyanate (R01931, EC 2.8.1.1). Catalysed by thiosulfate sulfurtransferase: EB819_10515.

Modules complete in this genome
  Cysteine biosynthesis, serine => cysteine (M00021)
